Trehalose biosynthesis in Kriegella aquimaris

Class: Glycan biosynthesis. Proteins placed by automatic annotation (unreviewed entries).

Member: alpha,alpha-trehalose-phosphate synthase (UDP-forming) (EC 2.4.1.15). Genes: SAMN04488514_103278 (A0A1G9NQC1)
  D-glucose 6-phosphate + UDP-alpha-D-glucose = alpha,alpha-trehalose 6-phosphate + UDP + H(+) [RHEA:18889]
